One subsystem of KBase model GCF_001483965.1, a genome-scale metabolic model of Carnobacterium antarcticum: 18 reactions and 3 genes.
The model file names no subsystems; reactions are grouped by the subsystem or pathway that their identifiers have in BiGG, VMH, KEGG or MetaCyc, so a group may be only a fragment of its pathway.

1. L-Glutamate:tRNA(Glu) ligase (AMP-forming), EC 6.1.1.17, 6.1.1.24
   ATP + L-Glutamate + tRNA-Glu => PPi + AMP + H+ + L-Glutamyl-tRNA-Glu  (cytosol)
   Genes: NY10_RS08320

2. Fe(II):oxygen oxidoreductase, EC 1.16.3.1
   O2 + 4 H+ + 4 Fe2+ <=> 2 H2O + 4 fe3  (cytosol)
   Genes: NY10_RS06685

3. 5-aminolevulinate hydro-lyase (adding 5-aminolevulinate and cyclizing; porphobilinogen-forming), EC 4.2.1.24
   2 5-Aminolevulinate => 2 H2O + H+ + Porphobilinogen  (cytosol)

4. porphobilinogen:(4-[2-carboxyethyl]-3-[carboxymethyl]pyrrol-2-yl)methyltransferase (hydrolysing), EC 2.5.1.61, 4.3.1.8
   H2O + 4 Porphobilinogen => 4 NH3 + Hydroxymethylbilane  (cytosol)

5. Hydroxymethylbilane hydro-lyase(cyclizing), EC 4.2.1.75
   Hydroxymethylbilane => H2O + UroporphyrinogenIII  (cytosol)

6. Uroporphyrinogen-III carboxy-lyase, EC 4.1.1.37
   4 H+ + UroporphyrinogenIII => 4 CO2 + CoproporphyrinogenIII  (cytosol)

7. Coproporphyrinogen:oxygen oxidoreductase(decarboxylating), EC 1.3.3.3
   O2 + 2 H+ + CoproporphyrinogenIII => 2 H2O + 2 CO2 + ProtoporphyrinogenIX  (cytosol)

8. Protoporphyrinogen-IX:oxygen oxidoreductase, EC 1.3.3.4
   3 O2 + 2 ProtoporphyrinogenIX <=> 6 H2O + 2 Protoporphyrin  (cytosol)
   Genes: NY10_RS12180

9. protoheme ferro-lyase (protoporphyrin-forming), EC 4.99.1.1
   Protoporphyrin + Fe2+ => Heme + 2 H+  (cytosol)

10. S-Adenosyl-L-methionine:uroporphyrin-III C-methyltransferase, EC 2.1.1.107
   2 S-Adenosyl-L-methionine + UroporphyrinogenIII => 2 S-Adenosyl-homocysteine + H+ + Precorrin 2  (cytosol)

11. S-Adenosyl-L-methionine:uroporphyrin-III C-methyltransferase, EC 1.3.1.76
   NAD + Precorrin 2 => NADH + 2 H+ + Sirohydrochlorin  (cytosol)

12. S-Adenosyl-L-methionine:uroporphyrin-III C-methyltransferase, EC 4.99.1.4
   Sirohydrochlorin + Fe2+ => 2 H+ + Siroheme  (cytosol)

13. ATP:cobinamide Cobeta-adenosyltransferase, EC 2.5.1.17
   ATP + H+ + Cobinamide => Triphosphate + Adenosyl cobinamide  (cytosol)

14. Adenosyl cobinamide kinase, EC 2.7.1.156
   ATP + Adenosyl cobinamide => ADP + H+ + Adenosyl cobinamide phosphate  (cytosol)

15. Adenosyl cobinamide phosphate guanyltransferase, EC 2.7.7.62
   GTP + Adenosyl cobinamide phosphate => PPi + H+ + Adenosylcobinamide-GDP  (cytosol)

16. Adenosylcobalamin 5'-phosphate synthase, EC 2.7.8.26
   alpha-Ribazole + Adenosylcobinamide-GDP => H+ + GMP + Calomide  (cytosol)

17. Nicotinate-nucleotide:dimethylbenzimidazole phospho-D-ribosyltransferase, EC 2.4.2.21
   Nicotinate ribonucleotide + Dimethylbenzimidazole => H+ + Niacin + alpha-Ribazole 5'-phosphate  (cytosol)

18. alpha-ribazole 5-phosphate phosphatase, EC 3.1.3.73
   H2O + alpha-Ribazole 5'-phosphate => Phosphate + alpha-Ribazole  (cytosol)

Genes: NY10_RS08320, NY10_RS12180, NY10_RS06685

Subsystem: Porphyrin and chlorophyll metabolism